IMP biosynthesis via salvage pathway in Hydrogeniiclostridium mannosilyticum

Class: Purine metabolism. Proteins placed by automatic annotation (unreviewed entries).

Sub-pathway: IMP from hypoxanthine
Step 1 of 1: hypoxanthine phosphoribosyltransferase (EC 2.4.2.8). Genes: hpt (DPQ25_13545, A0A328UD88)
  IMP + diphosphate = hypoxanthine + 5-phospho-alpha-D-ribose 1-diphosphate [RHEA:17973]
  GMP + diphosphate = guanine + 5-phospho-alpha-D-ribose 1-diphosphate [RHEA:25424]
